Heme O biosynthesis in Mumia zhuanghuii

Class: Porphyrin-containing compound metabolism. Proteins placed by automatic annotation (unreviewed entries).

Sub-pathway: heme O from protoheme
Step 1 of 1: heme o synthase (EC 2.5.1.141). Genes: ctaB (FHE65_23305, A0A5C4MIW1), ctaB (FE697_019110, A0A5Q6RQ64)
  heme b + (2E,6E)-farnesyl diphosphate + H2O = Fe(II)-heme o + diphosphate [RHEA:28070]
